Sulfur metabolism in Sphingobium amiense NBRC 102518
Subsystem of AGORA2 Sphingobium amiense NBRC 102518, a genome-scale metabolic model of Sphingobium amiense NBRC 102518, version 2.01. It holds 5 reactions and 8 genes.

- ATP + GTP + H2O + sulfate => 5-adenylyl sulfate(2-) + GDP + phosphate + Diphosphate in the cytosol. Sulfate adenyltransferase (EC 2.7.7.4), encoded by SAM01S_RS15240 and SAM01S_RS15245. MetaNetX MNXR69878.
- 3 H2O + Hydrogen sulfide + 3 NADP+ <=> 5 H+ + 3 NADPH + Sulfite in the cytosol. sulfite reductase (NADPH2) (EC 1.8.2.2), encoded by unknown gene and SAM01S_RS05900. MetaNetX MNXR84247.
- Reduced FMN + O2 + Taurine => Aminoacetaldehyde + FMN + H2O + H+ + Sulfite in the cytosol. FMN-dependent monooxygenase taurine, encoded by SAM01S_RS15945. MetaNetX MNXR82821.
- H2O + Phosphoadenosine phosphosulfate + Reduced thioredoxin => AMP + 2 H+ + phosphate + Sulfite + Oxidized thioredoxin in the cytosol. AMP,sulfite:thioredoxin-disulfide oxidoreductase(adenosine-5-phosphosulfate-forming) (EC 1.8.4.10), encoded by SAM01S_RS05890 and SAM01S_RS05890. MetaNetX MNXR81713.
- H+ + NADPH + Oxidized thioredoxin <=> NADP+ + Reduced thioredoxin in the cytosol. Thioredoxin reductase (EC 1.8.1.9), encoded by SAM01S_RS10380 or SAM01S_RS07585 or SAM01S_RS15850. MetaNetX MNXR84310.